Organism: Yersinia enterocolitica subsp. palearctica Y11. Proteins placed by automatic annotation (unreviewed entries).

Sub-pathway: (S)-dihydroorotate from bicarbonate
Step 1 of 3: carbamoyl-phosphate synthase (glutamine-hydrolyzing) (EC 6.3.5.5); glutaminase (EC 3.5.1.2). Genes: carA (Y11_38521, A0A0H3NVR7)
  hydrogencarbonate + L-glutamine + 2 ATP + H2O = carbamoyl phosphate + L-glutamate + 2 ADP + phosphate + 2 H(+) [RHEA:18633]
  L-glutamine + H2O = L-glutamate + NH4(+) [RHEA:15889]
Step 1 of 3: carbamoyl-phosphate synthase (glutamine-hydrolyzing) (EC 6.3.5.5); carbamoyl-phosphate synthase (ammonia) (EC 6.3.4.16). Genes: carB (Y11_38531, A0A0H3P0M6)
  hydrogencarbonate + L-glutamine + 2 ATP + H2O = carbamoyl phosphate + L-glutamate + 2 ADP + phosphate + 2 H(+) [RHEA:18633]
  hydrogencarbonate + NH4(+) + 2 ATP = carbamoyl phosphate + 2 ADP + phosphate + 2 H(+) [RHEA:18029]
Step 2 of 3: aspartate carbamoyltransferase (EC 2.1.3.2). Genes: pyrB (Y11_26561, A0A0H3NKA3)
  carbamoyl phosphate + L-aspartate = N-carbamoyl-L-aspartate + phosphate + H(+) [RHEA:20013]
Step 3 of 3: dihydroorotase (EC 3.5.2.3). Genes: pyrC (Y11_05181, A0A0H3NR99)
  (S)-dihydroorotate + H2O = N-carbamoyl-L-aspartate + H(+) [RHEA:24296]

Sub-pathway: orotate from (S)-dihydroorotate (quinone route)
Step 1 of 1: dihydroorotate dehydrogenase (quinone) (EC 1.3.5.2). Genes: pyrD (Y11_04481, A0A0H3NWA5)
  (S)-dihydroorotate + a quinone = orotate + a quinol [RHEA:30187]

Sub-pathway: UMP from orotate
Step 1 of 2: orotate phosphoribosyltransferase (EC 2.4.2.10). Genes: pyrE (Y11_29051, A0A0H3NJL7)
  orotidine 5'-phosphate + diphosphate = orotate + 5-phospho-alpha-D-ribose 1-diphosphate [RHEA:10380]
Step 2 of 2: orotidine-5'-phosphate decarboxylase (EC 4.1.1.23). Genes: pyrF (Y11_10501, A0A0H3NPM6)
  orotidine 5'-phosphate + H(+) = UMP + CO2 [RHEA:11596]

Pathway: UMP biosynthesis via de novo pathway (pyrimidine metabolism) in Yersinia enterocolitica subsp. palearctica Y11.
